MapMan bin: Cell wall organisation > pectin > modification and degradation > polygalacturonase activities
Species: Calamus simplicifolius
Database: MapMan bin assignment (PLAZA 5.0)
Identifier: 21.3.5.1
Parent bin: Cell wall organisation > pectin > modification and degradation
Child terms with annotated genes: Cell wall organisation > pectin > modification and degradation > polygalacturonase activities > polygalacturonase (QRT3) (4); Cell wall organisation > pectin > modification and degradation > polygalacturonase activities > polygalacturonase (PGX1) (1); Cell wall organisation > pectin > modification and degradation > polygalacturonase activities > non-catalytic polygalacturonase regulator (4)

Cell wall organisation > pectin > modification and degradation > polygalacturonase activities > polygalacturonase (QRT3) (4):
CALSI_Maker00008376, CALSI_Maker00020945, CALSI_Maker00027506, CALSI_Maker00028641

Cell wall organisation > pectin > modification and degradation > polygalacturonase activities > polygalacturonase (PGX1) (1):
CALSI_Maker00014698

Cell wall organisation > pectin > modification and degradation > polygalacturonase activities > non-catalytic polygalacturonase regulator (4):
CALSI_Maker00040488, CALSI_Maker00040500, CALSI_Maker00031247, CALSI_Maker00015592
